Organism: Reticulomyxa filosa. Proteins placed by automatic annotation (unreviewed entries).

Member: tRNA carboxymethyluridine synthase (EC 2.3.1.311). Genes: RFI_07134 (X6NXJ2)
  uridine(34) in tRNA + acetyl-CoA + S-adenosyl-L-methionine + H2O = 5-(carboxymethyl)uridine(34) in tRNA + 5'-deoxyadenosine + L-methionine + CoA + 2 H(+) [RHEA:61020]

Pathway: 5-methoxycarbonylmethyl-2-thiouridine-tRNA biosynthesis (trna modification) in Reticulomyxa filosa.
